Pathway: Phosphonate and phosphinate metabolism - Fusarium musae
KEGG pathway fmu00440
Organism: Fusarium musae (Eukaryotes > Fungi > Ascomycetes > Sordariomycetes)
Genes are placed on KEGG's reference pathway by orthology. The organism may not use every step.
Class: Metabolism > Metabolism of other amino acids

[Reactions]
Phosphoenolpyruvate <=> 3-Phosphonopyruvate (R00661, EC 5.4.2.9). Catalysed by phosphoenolpyruvate phosphomutase: J7337_007851.
2-Aminoethylphosphonate => CMP-2-aminoethylphosphonate. CTP + 2-Aminoethylphosphonate <=> Diphosphate + CMP-2-aminoethylphosphonate (R04247, EC 2.7.7.14). Catalysed by ethanolamine-phosphate cytidylyltransferase: J7337_012022.
CMP-2-aminoethylphosphonate => Diacylglyceryl-2-aminoethylphosphonate. CMP-2-aminoethylphosphonate + 1,2-Diacyl-sn-glycerol <=> CMP + Diacylglyceryl-2-aminoethylphosphonate (R04920, EC 2.7.8.1). Catalysed by ethanolaminephosphotransferase: J7337_003965, J7337_008307.
N-Trimethyl-2-aminoethylphosphonate => CMP-N-trimethyl-2-aminoethylphosphonate. CTP + N-Trimethyl-2-aminoethylphosphonate <=> Diphosphate + CMP-N-trimethyl-2-aminoethylphosphonate (R02590, EC 2.7.7.15). Catalysed by choline-phosphate cytidylyltransferase: J7337_005642.
2-Aminoethylphosphonate => (2-Amino-1-hydroxyethyl)phosphonate. 2-Aminoethylphosphonate + 2-Oxoglutarate + Oxygen <=> (2-Amino-1-hydroxyethyl)phosphonate + Succinate + CO2 (R10724, EC 1.14.11.46). Catalysed by 2-aminoethylphosphonate dioxygenase: J7337_010235.
